L-aspartate degradation II

Organism: Calotropis gigantea
Source: CgiganteaCyc enzyme list, placed on PMN pathways by enzyme name (computationally predicted pathway/genome database)

Identifier: MALATE-ASPARTATE-SHUTTLE-PWY
Pathway class: Generation of Precursor Metabolites and Energy
Evidence in the reference record: computational

Summary (from the reference record of this pathway):
In this eukaryotic route of aspartate degradation, aspartate is converted to malate as part of the reversible malate-aspartate shuttle. This pathway spans the mitochondrial and cytoplasmic spaces, transferring reducing equivalents across the mitochondrial membrane. It is one of several shuttle mechanisms used to transfer electrons from cytosolic NADH produced by glycolysis into the mitochondrion, because NADH itself cannot cross the inner mitochondrial membrane. Inside the mitochondrion, NADH can be oxidized by the electron transport chain to produce ATP.

In the cytosolic reactions of this shuttle shown here, oxaloacetate produced by transamination of aspartate is reduced to malate by electrons from NADH. Malate is transported into the mitochondrial matrix via the malate-α-ketoglutarate carrier. There, malate is oxidized by NAD+ back to oxaloacetate, forming NADH. Mitochondrial oxaloacetate (which also does not readily cross the inner mitochondrial membrane) is transaminated to aspartate, which can be transported back to the cytosol via the glutamate-aspartate carrier. In the cytosol, oxaloacetate is regenerated by transamination of aspartate. Because this shuttle is reversible, electrons from NADH are brought into the mitochondrion when the NADH/NAD+ ratio is higher in the cytosol than in the mitochondrial matrix. The malate-aspartate shuttle yields approximately 3 molecules of ATP per molecule of cytosolic NADH [Voet04].

In mammals, this shuttle is found in liver, heart and kidney. The malate-aspartate shuttle may be present in fungi [PMID 14622413]. In plants, however, a malate/oxaloacetate shuttle has been described [PMID 14671011].

In another route of aspartate degradation in eukaryotes and prokaryotes, aspartate is converted to the corresponding keto acid, oxaloacetate (a TCA cycle I (prokaryotic) intermediate), by the transamination reaction shown here (see pathway L-aspartate degradation I). This reversible reaction also biosynthesizes aspartate (see pathway L-aspartate biosynthesis). In addition, aspartate is a precursor for many other compounds including lysine, threonine, methionine and NAD+ (see aspartate superpathway and pathway L-aspartate biosynthesis). In mammals and most land vertebrates, aspartate can also be degraded by entering the urea cycle at the point of citrulline, and is ultimately converted to fumarate (see pathway urea cycle). In prokaryotes, aspartate can be degraded to fumarate by aspartate ammonia-lyase (see pathway L-glutamate degradation II).

Reactions in order:
1. L-aspartate + 2-oxoglutarate <=> oxaloacetate + L-glutamate (EC 2.6.1.1; ASPAMINOTRANS-RXN)
   enzyme: aspartate transaminase, encoded by CAL_G018733, CAL_G011365, CAL_G011364, CAL_G011493, CAL_G000709, CAL_G014735, CAL_G002745
2. oxaloacetate + NADH + H+ <=> (S)-malate + NAD+ (EC 1.1.1.37; MALATE-DEH-RXN)
   enzyme: malate dehydrogenase, encoded by CAL_G000665, CAL_G006409, CAL_G012341, CAL_G007110, CAL_G010153, CAL_G014110, CAL_G005998, CAL_G015683, CAL_G006579, CAL_G010617

Genes (17): CAL_G018733, CAL_G011365, CAL_G011364, CAL_G011493, CAL_G000709, CAL_G014735, CAL_G002745, CAL_G000665, CAL_G006409, CAL_G012341, CAL_G007110, CAL_G010153, CAL_G014110, CAL_G005998, CAL_G015683, CAL_G006579, CAL_G010617
